Organism: Juglans regia
Source: PlantRegMap
Method: promoter scan with the factor's binding motif, no further support

Genes with the motif in their promoter (712):
WALNUT_00000139, WALNUT_00000140, WALNUT_00000142, WALNUT_00000145, WALNUT_00000166, WALNUT_00000171, WALNUT_00000236, WALNUT_00000255, WALNUT_00000297, WALNUT_00000326, WALNUT_00000377, WALNUT_00000415, WALNUT_00000450, WALNUT_00000592, WALNUT_00000617, WALNUT_00000630, WALNUT_00000674, WALNUT_00000751, WALNUT_00000774, WALNUT_00000912, WALNUT_00000914, WALNUT_00000964, WALNUT_00000966, WALNUT_00000975, WALNUT_00000989,
WALNUT_00001004, WALNUT_00001018, WALNUT_00001096, WALNUT_00001158, WALNUT_00001202, WALNUT_00001243, WALNUT_00001281, WALNUT_00001330, WALNUT_00001362, WALNUT_00001376, WALNUT_00001445, WALNUT_00001478, WALNUT_00001509, WALNUT_00001540, WALNUT_00001567, WALNUT_00001575, WALNUT_00001620, WALNUT_00001833, WALNUT_00001860, WALNUT_00001944, WALNUT_00001946, WALNUT_00001993, WALNUT_00002069, WALNUT_00002176, WALNUT_00002185,
WALNUT_00002212, WALNUT_00002251, WALNUT_00002264, WALNUT_00002271, WALNUT_00002363, WALNUT_00002422, WALNUT_00002462, WALNUT_00002477, WALNUT_00002483, WALNUT_00002529, WALNUT_00002537, WALNUT_00002607, WALNUT_00002639, WALNUT_00002700, WALNUT_00002736, WALNUT_00002850, WALNUT_00002866, WALNUT_00002898, WALNUT_00002999, WALNUT_00003009, WALNUT_00003060, WALNUT_00003232, WALNUT_00003261, WALNUT_00003298, WALNUT_00003309,
WALNUT_00003318, WALNUT_00003325, WALNUT_00003326, WALNUT_00003398, WALNUT_00003415, WALNUT_00003613, WALNUT_00003654, WALNUT_00003749, WALNUT_00003782, WALNUT_00003906, WALNUT_00003927, WALNUT_00003967, WALNUT_00004007, WALNUT_00004016, WALNUT_00004023, WALNUT_00004067, WALNUT_00004125, WALNUT_00004135, WALNUT_00004136, WALNUT_00004175, WALNUT_00004256, WALNUT_00004420, WALNUT_00004421, WALNUT_00004475, WALNUT_00004481,
WALNUT_00004517, WALNUT_00004557, WALNUT_00004574, WALNUT_00004579, WALNUT_00004648, WALNUT_00004651, WALNUT_00004663, WALNUT_00004676, WALNUT_00004721, WALNUT_00004746, WALNUT_00004827, WALNUT_00004829, WALNUT_00004906, WALNUT_00004958, WALNUT_00005065, WALNUT_00005077, WALNUT_00005080, WALNUT_00005187, WALNUT_00005322, WALNUT_00005339, WALNUT_00005407, WALNUT_00005522, WALNUT_00005537, WALNUT_00005663, WALNUT_00005755,
WALNUT_00005781, WALNUT_00005783, WALNUT_00005832, WALNUT_00005857, WALNUT_00005865, WALNUT_00005877, WALNUT_00005894, WALNUT_00005903, WALNUT_00005919, WALNUT_00005920, WALNUT_00005943, WALNUT_00005951, WALNUT_00005965, WALNUT_00005966, WALNUT_00005981, WALNUT_00006247, WALNUT_00006281, WALNUT_00006309, WALNUT_00006371, WALNUT_00006384, WALNUT_00006399, WALNUT_00006462, WALNUT_00006477, WALNUT_00006516, WALNUT_00006696,
WALNUT_00006715, WALNUT_00006834, WALNUT_00006852, WALNUT_00006861, WALNUT_00007011, WALNUT_00007040, WALNUT_00007097, WALNUT_00007108, WALNUT_00007153, WALNUT_00007194, WALNUT_00007199, WALNUT_00007207, WALNUT_00007283, WALNUT_00007297, WALNUT_00007378, WALNUT_00007400, WALNUT_00007472, WALNUT_00007544, WALNUT_00007546, WALNUT_00007552, WALNUT_00007597, WALNUT_00007688, WALNUT_00007740, WALNUT_00007843, WALNUT_00007896,
WALNUT_00007990, WALNUT_00008021, WALNUT_00008126, WALNUT_00008188, WALNUT_00008218, WALNUT_00008264, WALNUT_00008293, WALNUT_00008341, WALNUT_00008367, WALNUT_00008491, WALNUT_00008516, WALNUT_00008677, WALNUT_00008681, WALNUT_00008732, WALNUT_00008828, WALNUT_00008872, WALNUT_00008874, WALNUT_00008904, WALNUT_00008938, WALNUT_00008945, WALNUT_00008956, WALNUT_00008957, WALNUT_00008958, WALNUT_00008968, WALNUT_00009009,
WALNUT_00009326, WALNUT_00009380, WALNUT_00009381, WALNUT_00009391, WALNUT_00009428, WALNUT_00009467, WALNUT_00009468, WALNUT_00009511, WALNUT_00009544, WALNUT_00009564, WALNUT_00009674, WALNUT_00009707, WALNUT_00009767, WALNUT_00009791, WALNUT_00009845, WALNUT_00009898, WALNUT_00009942, WALNUT_00009974, WALNUT_00009982, WALNUT_00010008, WALNUT_00010103, WALNUT_00010123, WALNUT_00010124, WALNUT_00010134, WALNUT_00010185,
WALNUT_00010194, WALNUT_00010251, WALNUT_00010257, WALNUT_00010259, WALNUT_00010270, WALNUT_00010320, WALNUT_00010341, WALNUT_00010348, WALNUT_00010366, WALNUT_00010403, WALNUT_00010444, WALNUT_00010456, WALNUT_00010504, WALNUT_00010552, WALNUT_00010630, WALNUT_00010633, WALNUT_00010648, WALNUT_00010696, WALNUT_00010713, WALNUT_00010738, WALNUT_00010752, WALNUT_00010825, WALNUT_00010841, WALNUT_00010855, WALNUT_00010857,
WALNUT_00010879, WALNUT_00010882, WALNUT_00010885, WALNUT_00010887, WALNUT_00010893, WALNUT_00010929, WALNUT_00010945, WALNUT_00010985, WALNUT_00011003, WALNUT_00011068, WALNUT_00011112, WALNUT_00011193, WALNUT_00011222, WALNUT_00011238, WALNUT_00011245, WALNUT_00011255, WALNUT_00011256, WALNUT_00011293, WALNUT_00011298, WALNUT_00011329, WALNUT_00011339, WALNUT_00011426, WALNUT_00011486, WALNUT_00011617, WALNUT_00011623,
WALNUT_00011625, WALNUT_00011629, WALNUT_00011662, WALNUT_00011664, WALNUT_00011684, WALNUT_00011708, WALNUT_00011711, WALNUT_00011712, WALNUT_00011741, WALNUT_00011788, WALNUT_00011821, WALNUT_00011859, WALNUT_00011887, WALNUT_00011894, WALNUT_00011920, WALNUT_00011928, WALNUT_00011932, WALNUT_00011951, WALNUT_00011967, WALNUT_00011978, WALNUT_00012000, WALNUT_00012018, WALNUT_00012040, WALNUT_00012063, WALNUT_00012195,
WALNUT_00012209, WALNUT_00012260, WALNUT_00012268, WALNUT_00012352, WALNUT_00012404, WALNUT_00012501, WALNUT_00012527, WALNUT_00012596, WALNUT_00012667, WALNUT_00012678, WALNUT_00012813, WALNUT_00012902, WALNUT_00012939, WALNUT_00012944, WALNUT_00012977, WALNUT_00013024, WALNUT_00013025, WALNUT_00013055, WALNUT_00013071, WALNUT_00013081, WALNUT_00013133, WALNUT_00013262, WALNUT_00013297, WALNUT_00013303, WALNUT_00013333,
WALNUT_00013335, WALNUT_00013338, WALNUT_00013344, WALNUT_00013600, WALNUT_00013666, WALNUT_00013681, WALNUT_00013682, WALNUT_00013696, WALNUT_00013745, WALNUT_00013817, WALNUT_00013840, WALNUT_00013841, WALNUT_00013865, WALNUT_00013883, WALNUT_00013913, WALNUT_00013935, WALNUT_00013941, WALNUT_00013947, WALNUT_00013987, WALNUT_00014012, WALNUT_00014044, WALNUT_00014149, WALNUT_00014171, WALNUT_00014220, WALNUT_00014226,
WALNUT_00014284, WALNUT_00014340, WALNUT_00014417, WALNUT_00014453, WALNUT_00014508, WALNUT_00014530, WALNUT_00014541, WALNUT_00014544, WALNUT_00014555, WALNUT_00014687, WALNUT_00014692, WALNUT_00014710, WALNUT_00014732, WALNUT_00014752, WALNUT_00014790, WALNUT_00014801, WALNUT_00015143, WALNUT_00015158, WALNUT_00015239, WALNUT_00015248, WALNUT_00015255, WALNUT_00015261, WALNUT_00015267, WALNUT_00015287, WALNUT_00015290,
WALNUT_00015292, WALNUT_00015330, WALNUT_00015384, WALNUT_00015403, WALNUT_00015524, WALNUT_00015534, WALNUT_00015583, WALNUT_00015623, WALNUT_00015626, WALNUT_00015635, WALNUT_00015739, WALNUT_00015814, WALNUT_00015861, WALNUT_00015888, WALNUT_00015911, WALNUT_00015914, WALNUT_00016030, WALNUT_00016107, WALNUT_00016115, WALNUT_00016233, WALNUT_00016410, WALNUT_00016513, WALNUT_00016618, WALNUT_00016622, WALNUT_00016700,
WALNUT_00016746, WALNUT_00016750, WALNUT_00016770, WALNUT_00016775, WALNUT_00016789, WALNUT_00016801, WALNUT_00016819, WALNUT_00016844, WALNUT_00016877, WALNUT_00016911, WALNUT_00016948, WALNUT_00017015, WALNUT_00017100, WALNUT_00017108, WALNUT_00017280, WALNUT_00017309, WALNUT_00017414, WALNUT_00017536, WALNUT_00017568, WALNUT_00017598, WALNUT_00017718, WALNUT_00017756, WALNUT_00017819, WALNUT_00017869, WALNUT_00017874,
WALNUT_00017975, WALNUT_00017999, WALNUT_00018043, WALNUT_00018059, WALNUT_00018066, WALNUT_00018145, WALNUT_00018195, WALNUT_00018199, WALNUT_00018363, WALNUT_00018468, WALNUT_00018496, WALNUT_00018663, WALNUT_00018703, WALNUT_00018764, WALNUT_00018839, WALNUT_00018859, WALNUT_00018868, WALNUT_00018871, WALNUT_00018917, WALNUT_00018949, WALNUT_00018976, WALNUT_00018979, WALNUT_00019030, WALNUT_00019049, WALNUT_00019083,
WALNUT_00019085, WALNUT_00019128, WALNUT_00019140, WALNUT_00019236, WALNUT_00019336, WALNUT_00019399, WALNUT_00019410, WALNUT_00019422, WALNUT_00019461, WALNUT_00019480, WALNUT_00019487, WALNUT_00019523, WALNUT_00019564, WALNUT_00019612, WALNUT_00019678, WALNUT_00019683, WALNUT_00019688, WALNUT_00019841, WALNUT_00019964, WALNUT_00019986, WALNUT_00019992, WALNUT_00020001, WALNUT_00020078, WALNUT_00020117, WALNUT_00020152,
WALNUT_00020161, WALNUT_00020193, WALNUT_00020204, WALNUT_00020260, WALNUT_00020307, WALNUT_00020400, WALNUT_00020414, WALNUT_00020462, WALNUT_00020504, WALNUT_00020505, WALNUT_00020535, WALNUT_00020552, WALNUT_00020622, WALNUT_00020631, WALNUT_00020634, WALNUT_00020660, WALNUT_00020691, WALNUT_00020836, WALNUT_00020855, WALNUT_00020870, WALNUT_00020872, WALNUT_00020875, WALNUT_00020881, WALNUT_00021159, WALNUT_00021198,
WALNUT_00021232, WALNUT_00021244, WALNUT_00021339, WALNUT_00021409, WALNUT_00021507, WALNUT_00021521, WALNUT_00021600, WALNUT_00021702, WALNUT_00021741, WALNUT_00021775, WALNUT_00021779, WALNUT_00021847, WALNUT_00021915, WALNUT_00021920, WALNUT_00021944, WALNUT_00021947, WALNUT_00021951, WALNUT_00021958, WALNUT_00021993, WALNUT_00022143, WALNUT_00022253, WALNUT_00022296, WALNUT_00022331, WALNUT_00022392, WALNUT_00022405,
WALNUT_00022447, WALNUT_00022460, WALNUT_00022476, WALNUT_00022537, WALNUT_00022569, WALNUT_00022595, WALNUT_00022760, WALNUT_00022795, WALNUT_00022843, WALNUT_00022861, WALNUT_00022884, WALNUT_00023062, WALNUT_00023068, WALNUT_00023096, WALNUT_00023112, WALNUT_00023158, WALNUT_00023353, WALNUT_00023386, WALNUT_00023413, WALNUT_00023591, WALNUT_00023615, WALNUT_00023616, WALNUT_00023619, WALNUT_00023700, WALNUT_00023736,
WALNUT_00023776, WALNUT_00023790, WALNUT_00023816, WALNUT_00023859, WALNUT_00023874, WALNUT_00023909, WALNUT_00024094, WALNUT_00024109, WALNUT_00024179, WALNUT_00024204, WALNUT_00024299, WALNUT_00024343, WALNUT_00024358, WALNUT_00024370, WALNUT_00024377, WALNUT_00024394, WALNUT_00024419, WALNUT_00024441, WALNUT_00024463, WALNUT_00024495, WALNUT_00024525, WALNUT_00024533, WALNUT_00024538, WALNUT_00024574, WALNUT_00024581,
WALNUT_00024582, WALNUT_00024590, WALNUT_00024591, WALNUT_00024598, WALNUT_00024764, WALNUT_00024845, WALNUT_00024851, WALNUT_00024870, WALNUT_00024907, WALNUT_00024980, WALNUT_00025004, WALNUT_00025068, WALNUT_00025225, WALNUT_00025336, WALNUT_00025395, WALNUT_00025443, WALNUT_00025623, WALNUT_00025652, WALNUT_00025702, WALNUT_00025734, WALNUT_00025807, WALNUT_00025852, WALNUT_00025900, WALNUT_00025940, WALNUT_00026090,
WALNUT_00026110, WALNUT_00026121, WALNUT_00026229, WALNUT_00026290, WALNUT_00026579, WALNUT_00026583, WALNUT_00026587, WALNUT_00026655, WALNUT_00026686, WALNUT_00026755, WALNUT_00026794, WALNUT_00026839, WALNUT_00026857, WALNUT_00026859, WALNUT_00026866, WALNUT_00026879, WALNUT_00026909, WALNUT_00026911, WALNUT_00026942, WALNUT_00027030, WALNUT_00027213, WALNUT_00027214, WALNUT_00027353, WALNUT_00027418, WALNUT_00027421,
WALNUT_00027490, WALNUT_00027551, WALNUT_00027595, WALNUT_00027639, WALNUT_00027679, WALNUT_00027680, WALNUT_00027686, WALNUT_00027705, WALNUT_00027726, WALNUT_00027729, WALNUT_00027810, WALNUT_00027897, WALNUT_00027913, WALNUT_00027932, WALNUT_00027965, WALNUT_00027972, WALNUT_00027980, WALNUT_00028043, WALNUT_00028096, WALNUT_00028113, WALNUT_00028144, WALNUT_00028147, WALNUT_00028166, WALNUT_00028191, WALNUT_00028414,
WALNUT_00028417, WALNUT_00028436, WALNUT_00028477, WALNUT_00028568, WALNUT_00028698, WALNUT_00028718, WALNUT_00028765, WALNUT_00028817, WALNUT_00028856, WALNUT_00028888, WALNUT_00028893, WALNUT_00028934, WALNUT_00028995, WALNUT_00029014, WALNUT_00029061, WALNUT_00029068, WALNUT_00029077, WALNUT_00029106, WALNUT_00029134, WALNUT_00029161, WALNUT_00029177, WALNUT_00029287, WALNUT_00029358, WALNUT_00029503, WALNUT_00029543,
WALNUT_00029763, WALNUT_00029764, WALNUT_00029951, WALNUT_00030010, WALNUT_00030082, WALNUT_00030170, WALNUT_00030191, WALNUT_00030192, WALNUT_00030223, WALNUT_00030483, WALNUT_00030491, WALNUT_00030655, WALNUT_00030658, WALNUT_00030688, WALNUT_00030745, WALNUT_00030754, WALNUT_00030817, WALNUT_00031003, WALNUT_00031156, WALNUT_00031207, WALNUT_00031243, WALNUT_00031344, WALNUT_00031374, WALNUT_00031458, WALNUT_00031464,
WALNUT_00031497, WALNUT_00031526, WALNUT_00031811, WALNUT_00031847, WALNUT_00031957, WALNUT_00031983, WALNUT_00032113, WALNUT_00032121, WALNUT_00032162, WALNUT_00032175, WALNUT_00032278, WALNUT_00032292

Regulon: WALNUT_00006315 targets
